Photosynthesis > photophosphorylation > chlororespiration > non-heme diiron quinol oxidase (PTOX)
Chlamydomonas reinhardtii, MapMan bin assignment (PLAZA 5.0)

Identifier: 1.1.8.2
Parent bin: Photosynthesis > photophosphorylation > chlororespiration

Genes assigned to this bin (2):
- CHLRE_07g350750v5 (uncharacterized protein)
- CHLRE_03g172500v5 (uncharacterized protein)
